IMP biosynthesis via de novo pathway in Chlorobaculum limnaeum

Class: Purine metabolism. Proteins placed by automatic annotation (unreviewed entries).

Sub-pathway: IMP from 5-formamido-1-(5-phospho-D-ribosyl)imidazole-4-carboxamide
Step 1 of 1: IMP cyclohydrolase (EC 3.5.4.10); phosphoribosylaminoimidazolecarboxamide formyltransferase (EC 2.1.2.3). Genes: purH (BIU88_01510, A0A1D8D2B0)
  IMP + H2O = 5-formamido-1-(5-phospho-D-ribosyl)imidazole-4-carboxamide [RHEA:18445]
  (6R)-10-formyltetrahydrofolate + 5-amino-1-(5-phospho-beta-D-ribosyl)imidazole-4-carboxamide = 5-formamido-1-(5-phospho-D-ribosyl)imidazole-4-carboxamide + (6S)-5,6,7,8-tetrahydrofolate [RHEA:22192]

Sub-pathway: N(1)-(5-phospho-D-ribosyl)glycinamide from 5-phospho-alpha-D-ribose 1-diphosphate
Step 1 of 2: amidophosphoribosyltransferase (EC 2.4.2.14). Genes: purF (BIU88_01470, A0A1D8CVN8)
  5-phospho-beta-D-ribosylamine + L-glutamate + diphosphate = 5-phospho-alpha-D-ribose 1-diphosphate + L-glutamine + H2O [RHEA:14905]
Step 2 of 2: phosphoribosylamine--glycine ligase (EC 6.3.4.13). Genes: purD (BIU88_02320, A0A1D8CW18)
  5-phospho-beta-D-ribosylamine + glycine + ATP = N(1)-(5-phospho-beta-D-ribosyl)glycinamide + ADP + phosphate + H(+) [RHEA:17453]

Sub-pathway: N(2)-formyl-N(1)-(5-phospho-D-ribosyl)glycinamide from N(1)-(5-phospho-D-ribosyl)glycinamide (10-formyl THF route)
Step 1 of 1: phosphoribosylglycinamide formyltransferase 1 (EC 2.1.2.2). Genes: purN (BIU88_01505, A0A1D8CVP8)
  N(1)-(5-phospho-beta-D-ribosyl)glycinamide + (6R)-10-formyltetrahydrofolate = N(2)-formyl-N(1)-(5-phospho-beta-D-ribosyl)glycinamide + (6S)-5,6,7,8-tetrahydrofolate + H(+) [RHEA:15053]

Sub-pathway: N(2)-formyl-N(1)-(5-phospho-D-ribosyl)glycinamide from N(1)-(5-phospho-D-ribosyl)glycinamide (formate route)
Step 1 of 1: phosphoribosylglycinamide formyltransferase 2 (EC 6.3.1.21). Genes: purT (BIU88_05800, A0A1D8D0S1)
  N(1)-(5-phospho-beta-D-ribosyl)glycinamide + formate + ATP = N(2)-formyl-N(1)-(5-phospho-beta-D-ribosyl)glycinamide + ADP + phosphate + H(+) [RHEA:24829]

Sub-pathway: 5-amino-1-(5-phospho-D-ribosyl)imidazole from N(2)-formyl-N(1)-(5-phospho-D-ribosyl)glycinamide
Step 1 of 2: phosphoribosylformylglycinamidine synthase (EC 6.3.5.3). Genes: purL (BIU88_04810, A0A1D8CZG4), purS (BIU88_04110, A0A1D8D366)
  N(2)-formyl-N(1)-(5-phospho-beta-D-ribosyl)glycinamide + L-glutamine + ATP + H2O = 2-formamido-N(1)-(5-O-phospho-beta-D-ribosyl)acetamidine + L-glutamate + ADP + phosphate + H(+) [RHEA:17129]
Step 1 of 2: phosphoribosylformylglycinamidine synthase (EC 6.3.5.3); glutaminase (EC 3.5.1.2). Genes: purQ (BIU88_04115, A0A1D8D5X4)
  N(2)-formyl-N(1)-(5-phospho-beta-D-ribosyl)glycinamide + L-glutamine + ATP + H2O = 2-formamido-N(1)-(5-O-phospho-beta-D-ribosyl)acetamidine + L-glutamate + ADP + phosphate + H(+) [RHEA:17129]
  L-glutamine + H2O = L-glutamate + NH4(+) [RHEA:15889]
Step 2 of 2: phosphoribosylformylglycinamidine cyclo-ligase (EC 6.3.3.1). Genes: purM (BIU88_11565, A0A1D8D332)
  2-formamido-N(1)-(5-O-phospho-beta-D-ribosyl)acetamidine + ATP = 5-amino-1-(5-phospho-beta-D-ribosyl)imidazole + ADP + phosphate + H(+) [RHEA:23032]

Sub-pathway: 5-amino-1-(5-phospho-D-ribosyl)imidazole-4-carboxylate from 5-amino-1-(5-phospho-D-ribosyl)imidazole (N5-CAIR route)
Step 2 of 2: 5-(carboxyamino)imidazole ribonucleotide mutase (EC 5.4.99.18). Genes: purE (BIU88_09830, A0A1D8D1X2)
  5-carboxyamino-1-(5-phospho-D-ribosyl)imidazole + H(+) = 5-amino-1-(5-phospho-D-ribosyl)imidazole-4-carboxylate [RHEA:13193]

Sub-pathway: 5-amino-1-(5-phospho-D-ribosyl)imidazole-4-carboxamide from 5-amino-1-(5-phospho-D-ribosyl)imidazole-4-carboxylate
Step 1 of 2: phosphoribosylaminoimidazolesuccinocarboxamide synthase (EC 6.3.2.6). Genes: purC (BIU88_06300, A0A1D8D2J7)
  5-amino-1-(5-phospho-D-ribosyl)imidazole-4-carboxylate + L-aspartate + ATP = (2S)-2-[5-amino-1-(5-phospho-beta-D-ribosyl)imidazole-4-carboxamido]succinate + ADP + phosphate + 2 H(+) [RHEA:22628]
Step 2 of 2: adenylosuccinate lyase (EC 4.3.2.2). Genes: BIU88_06150 (A0A1D8D6I2)
  N(6)-(1,2-dicarboxyethyl)-AMP = fumarate + AMP [RHEA:16853]
  (2S)-2-[5-amino-1-(5-phospho-beta-D-ribosyl)imidazole-4-carboxamido]succinate = 5-amino-1-(5-phospho-beta-D-ribosyl)imidazole-4-carboxamide + fumarate [RHEA:23920]

Sub-pathway: formate from 10-formyl-5,6,7,8-tetrahydrofolate
Step 1 of 1: formyltetrahydrofolate deformylase (EC 3.5.1.10). Genes: purU (BIU88_01805, A0A1D8D644)
  (6R)-10-formyltetrahydrofolate + H2O = (6S)-5,6,7,8-tetrahydrofolate + formate + H(+) [RHEA:19833]
